# Inositol phosphate metabolism - Sanguibacter sp. HDW7
KEGG pathway sanw00562
Organism: Sanguibacter sp. HDW7 (Prokaryotes > Bacteria > Actinomycetota > Sanguibacter)
The steps and any description are KEGG's general ones. This genome's genes are matched to them by orthology.
Class: Metabolism > Carbohydrate metabolism

Reactions:
  1D-myo-Inositol 3-phosphate => myo-Inositol. 1D-myo-Inositol 3-phosphate + H2O <=> myo-Inositol + Orthophosphate (R01187, EC 3.1.3.25). Catalysed by myo-inositol-1(or 4)-monophosphatase: G7063_08535.
  Inositol 1-phosphate => myo-Inositol. Inositol 1-phosphate + H2O <=> myo-Inositol + Orthophosphate (R01185, EC 3.1.3.25). Catalysed by myo-inositol-1(or 4)-monophosphatase: G7063_08535.
  Glycerone phosphate => D-Glyceraldehyde 3-phosphate. D-Glyceraldehyde 3-phosphate <=> Glycerone phosphate (R01015, EC 5.3.1.1). Catalysed by triosephosphate isomerase (TIM): G7063_07410.
  1D-myo-Inositol 3-phosphate => 1-Phosphatidyl-1D-myo-inositol 3-phosphate. 1D-myo-Inositol 3-phosphate + CDP-diacylglycerol <=> 1-Phosphatidyl-1D-myo-inositol 3-phosphate + CMP (R13328, EC 2.7.8.-). Catalysed by phosphatidylinositol phosphate synthase: G7063_08230.
  myo-Inositol 4-phosphate => myo-Inositol. myo-Inositol 4-phosphate + H2O <=> myo-Inositol + Orthophosphate (R01186, EC 3.1.3.25). Catalysed by myo-inositol-1(or 4)-monophosphatase: G7063_08535.
  D-Glucose 6-phosphate <=> 1D-myo-Inositol 3-phosphate (R07324, EC 5.5.1.4). Catalysed by myo-inositol-1-phosphate synthase: G7063_14765.
